Flagellar assembly - Mycolicibacterium arabiense
KEGG pathway marz02040
Organism: Mycolicibacterium arabiense (Prokaryotes > Bacteria > Actinomycetota > Mycolicibacterium)
Derived from the reference map by orthology, which does not show that the pathway is active here.
Class: Cellular Processes > Cell motility

[Genes]
  MARA_45240: hypothetical protein [K02424]
  rpoD (MARA_16130): RNA polymerase sigma factor SigA [K03086]
